Organism: Beta vulgaris
Source: MapMan bin assignment (PLAZA 5.0)

Component (1):
EL10Ac9g22610

Component (1):
EL10Ac8g20474

MapMan bin: DNA damage response > homologous recombination repair (HR) > Smc5-Smc6 complex > NSE5-NSE6 subcomplex
Identifier: 14.3.6.3
Parent bin: DNA damage response > homologous recombination repair (HR) > Smc5-Smc6 complex
Child terms with annotated genes: DNA damage response > homologous recombination repair (HR) > Smc5-Smc6 complex > NSE5-NSE6 subcomplex > component NSE5 (1); DNA damage response > homologous recombination repair (HR) > Smc5-Smc6 complex > NSE5-NSE6 subcomplex > component NSE6/SNI1 (1)
